AGORA2 Bosea thiooxidans DSM 9653: Ubiquinone and other terpenoid-quinone biosynthesis
Organism: Bosea thiooxidans DSM 9653
17 reactions and 7 genes.

reaction | equation | compartment | EC | gene rule | PMID
oxidoreductase | 2-Octaprenyl-3-methyl-6-methoxy-1,4-benzoquinone + Nicotinamide adenine dinucleotide phosphate - reduced + O2 → Water + Nicotinamide adenine dinucleotide phosphate + 2-Octaprenyl-3-methyl-5-hydroxy-6-methoxy-1,4-benzoquinone | cytosol | 1.14.13.- | B5Y19_RS24455 | -
3-demethylubiquinone-9 3-o-methyltransferase | S-Adenosyl-L-methionine + 2-Octaprenyl-3-methyl-5-hydroxy-6-methoxy-1,4-benzoquinone ⇌ S-Adenosyl-L-homocysteine + Ubiquinone-8 | cytosol | 2.1.1.64 | B5Y19_RS20935 | -
S-adenosylmethione:2-demthylmenaquinone methyltransferase (menaquinone 7), reversed | S-Adenosyl-L-homocysteine + proton + Menaquinone 7 → 2-Demethylmenaquinone 7 + S-Adenosyl-L-methionine | cytosol | 2.1.1.163 | - | -
1,4-dihydroxy-2-naphthoate polyprenyltransferase | 2-Demethylmenaquinone 7 + Carbon dioxide + Nicotinamide adenine dinucleotide - reduced + Diphosphate → 1,4-Dihydroxy-2-naphthoate + all-trans-Heptaprenyl diphosphate + Nicotinamide adenine dinucleotide | cytosol | 2.5.1.74 | - | -
1,4-dihydroxy-2-naphthoate octaprenyltransferase | 1,4-Dihydroxy-2-naphthoate + proton + all-trans-Octaprenyl diphosphate → 2-Demethylmenaquinol 8 + Carbon dioxide + Diphosphate | cytosol | 2.5.1.74 | - | -
S-adenosylmethione:2-demthylmenaquinole methyltransferase (menaquinone 8) | 2-Demethylmenaquinol 8 + S-Adenosyl-L-methionine → S-Adenosyl-L-homocysteine + proton + Menaquinol 8 | cytosol | 2.1.1.163 | - | -
3-Dimethylubiquinonol 3-methyltransferase | 2-Octaprenyl-3-methyl-5-hydroxy-6-methoxy-1,4-benzoquinol + S-Adenosyl-L-methionine → S-Adenosyl-L-homocysteine + proton + Ubiquinol-8 | cytosol | 2.1.1.64 | - | -
2-octaprenyl-6-hydroxyphenol methylase | 2-Octaprenyl-6-hydroxyphenol + S-Adenosyl-L-methionine → 2-Octaprenyl-6-methoxyphenol + S-Adenosyl-L-homocysteine + proton | cytosol | 2.1.1.222, 2.1.1.64 | B5Y19_RS20935 | -
2-octaprenyl-6-methoxyphenol hydroxylase | 2-Octaprenyl-6-methoxyphenol + O2 → 2-Octaprenyl-6-methoxy-1,4-benzoquinone + Water | cytosol | 1.14.13.- | B5Y19_RS07290 | -
2-octaprenyl-6-methoxyphenol hydroxylase (anaerobic) | 2-Octaprenyl-6-methoxyphenol + 2 ATP + 3 Water + Nicotinamide adenine dinucleotide → 2-Octaprenyl-6-methoxy-1,4-benzoquinol + 2 ADP + 3 proton + Nicotinamide adenine dinucleotide - reduced + 2 hydrogenphosphate | cytosol | 1.14.13.- | - | -
2-Octaprenyl-6-methoxy-benzoquinol methylase | 2-Octaprenyl-6-methoxy-1,4-benzoquinol + S-Adenosyl-L-methionine → 2-Octaprenyl-3-methyl-6-methoxy- 1,4-benzoquinol + S-Adenosyl-L-homocysteine + proton | cytosol | 2.1.1.201 | - | -
2-Octaprenyl-3-methyl-6-methoxy-1,4-benzoquinol hydroxylase (anaerobic) | 2-Octaprenyl-3-methyl-6-methoxy- 1,4-benzoquinol + 2 ATP + 3 Water + Nicotinamide adenine dinucleotide → 2-Octaprenyl-3-methyl-5-hydroxy-6-methoxy-1,4-benzoquinol + 2 ADP + 3 proton + Nicotinamide adenine dinucleotide - reduced + 2 hydrogenphosphate | cytosol | 1.14.13.- | - | -
Chorismate pyruvate lyase | chorismate → 4-hydroxybenzoate + Pyruvate | cytosol | 4.1.3.40 | - | -
Hydroxybenzoate octaprenyltransferase | 4-hydroxybenzoate + all-trans-Octaprenyl diphosphate → 3-Octaprenyl-4-hydroxybenzoate + Diphosphate | cytosol | 2.5.1.39 | B5Y19_RS08705 | -
Octaprenyl-hydroxybenzoate decarboxylase | 3-Octaprenyl-4-hydroxybenzoate + proton → 2-Octaprenylphenol + Carbon dioxide | cytosol | 4.1.1.- | B5Y19_RS23485 or B5Y19_RS23490 | -
R04987 | 2-Octaprenylphenol + proton + Nicotinamide adenine dinucleotide phosphate - reduced + O2 → 2-Octaprenyl-6-hydroxyphenol + Water + Nicotinamide adenine dinucleotide phosphate | cytosol | 1.14.13.- | B5Y19_RS13675 | -
2-Octaprenylphenol hydroxylase (anaerobic) | 2-Octaprenylphenol + 2 ATP + 3 Water + Nicotinamide adenine dinucleotide → 2-Octaprenyl-6-hydroxyphenol + 2 ADP + 3 proton + Nicotinamide adenine dinucleotide - reduced + 2 hydrogenphosphate | cytosol | - | - | -